Organism: Bos taurus

Ligands in cell-cell communication lists:
- COL11A1 (Collagen alpha-1(XI) chain (Fragment)): listed by ConnectomeDB2025; inferred from the human pair; PMID 36233024
- COL11A2 (Collagen alpha-2(XI) chain): listed by ConnectomeDB2025; inferred from the human pair; PMID 36233024
- COL1A1 (Collagen alpha-1(I) chain): listed by ConnectomeDB2025; inferred from the human pair; PMID 12611880, 9659899, 9659900
- COL1A2 (Collagen alpha-2(I) chain): listed by ConnectomeDB2025; inferred from the human pair; PMID 9659899, 9659900
- COL2A1 (Collagen alpha-1(II) chain): listed by ConnectomeDB2025; inferred from the human pair; PMID 15544808, 17703188, 9659900
- COL3A1 (Collagen alpha-1(III) chain): listed by ConnectomeDB2025; inferred from the human pair; PMID 9659900
- COL4A1 (Collagen alpha-1(IV) chain): listed by ConnectomeDB2025; inferred from the human pair; PMID 9659900
- COL4A2 (Collagen alpha-2(IV) chain (Fragment)): listed by ConnectomeDB2025; inferred from the human pair; PMID 9659900
- COL4A3 (Collagen alpha-3(IV) chain (Fragment)): listed by ConnectomeDB2025; inferred from the human pair; PMID 9659900
- COL4A4 (Collagen alpha-4(IV) chain (Fragment)): listed by ConnectomeDB2025; inferred from the human pair; PMID 9659900
- COL4A5: listed by ConnectomeDB2025; inferred from the human pair; PMID 9659900
- COL4A6: listed by ConnectomeDB2025; inferred from the human pair; PMID 9659900
- COL5A1: listed by ConnectomeDB2025; inferred from the human pair; PMID 9659900
- COL5A2: listed by ConnectomeDB2025; inferred from the human pair; PMID 9659900
- COL5A3: listed by ConnectomeDB2025; inferred from the human pair; PMID 9659900

Receptor: DDR2